Organism: Triticum spelta subsp. spelta

Inferred computationally, by protein orthology, from the curated rice pathway; names of forms and residue numbers follow that pathway's proteins.

Steps in order, forming a cycle whose starting point here is arbitrary:

(1) oxaloacetate + acetyl-CoA + H2O => citrate + CoA-SH
Inputs: OA + Ac-CoA + H2O
Outputs: CIT + CoA-SH
Location: mitochondrial matrix
Enzyme or catalyst: Homologues of citrate synthase (LOC_OS02G10070.1), obsolete citrate (Si)-synthase activity (EC 2.3.3.1)
Where:
  OA = oxaloacetate(2-)
  Ac-CoA = acetyl-CoA(4-)
  CIT = citrate(3-)
  CoA-SH = coenzyme A(4-)
  Homologues of citrate synthase (LOC_OS02G10070.1) = any of TraesTSP6B01G211100, TraesTSP6D01G164000, TraesTSP6A01G141600
Follows, from another pathway: pyruvate + CoA-SH + NAD+ => acetyl-CoA + CO2 + NADH + H+
Leads to: step 2

(2) citrate <=> isocitrate
Inputs: CIT
Outputs: ISCIT
Location: mitochondrial matrix
Enzyme or catalyst: ACO, aconitate hydratase activity (EC 4.2.1.3)
Where:
  ISCIT = D-threo-isocitrate(3-)
  ACO = any of Homologues of aconitate hydratase 1 (LOC_OS08G09200.1), Homologues of aconitate hydratase 2 (LOC_OS03G04410.1)
  Homologues of aconitate hydratase 1 (LOC_OS08G09200.1) = any of TraesTSP6D01G414000, TraesTSP6A01G388900, TraesTSP6B01G479400
  Homologues of aconitate hydratase 2 (LOC_OS03G04410.1) = any of TraesTSP4D01G351000, TraesTSP5A01G533500, TraesTSP4B01G356800
Leads to: step 3

(3) isocitrate + NAD+ => 2-oxoglutarate + CO2 + NADH + H+
Inputs: ISCIT + NAD+
Outputs: 2OG + CO2 + NADH + H+
Location: mitochondrial matrix
Enzyme or catalyst: IDH (NAD) complex, isocitrate dehydrogenase (NAD+) activity (EC 1.1.1.41)
Where:
  2OG = 2-oxoglutarate(2-)
  IDH (NAD) complex = complex of Isocitrate dehydrogenase (NAD) regulatory subunit, Homologues of IDH (NAD) c (LOC_OS01G16900.1)
  Isocitrate dehydrogenase (NAD) regulatory subunit = any of Homologues of IDH (NAD) r1 (LOC_OS02G38200.1), Homologues of IDH (NAD) r2 (LOC_OS04G40310.1
  Homologues of IDH (NAD) r1 (LOC_OS02G38200.1) = any of TraesTSP6A01G187700, TraesTSP6D01G204800, TraesTSP6B01G258200
  Homologues of IDH (NAD) r2 (LOC_OS04G40310.1 = any of TraesTSP2D01G368200, TraesTSP2B01G389700, TraesTSP2A01G365700
  Homologues of IDH (NAD) c (LOC_OS01G16900.1) = any of TraesTSP2A01G604600, TraesTSP6B01G243700, TraesTSP6A01G175900, TraesTSP2D01G622800, TraesTSP6D01G194100, TraesTSP2B01G641500
Leads to: step 4

(4) 2-oxoglutarate + coA-SH + NAD+ => succinyl-CoA + CO2 + NADH + H+
Inputs: 2OG + CoA-SH + NAD+
Outputs: SUCC-CoA + CO2 + NADH + H+
Location: mitochondrial matrix
Enzyme or catalyst: OGDH complex, obsolete oxoglutarate dehydrogenase (NAD+) activity (EC 1.2.1.105)
Where:
  SUCC-CoA = succinyl-CoA(5-)
  OGDH complex = complex of Homologues of 2-oxoglutarate dehydrogenase E1 component putative 2, Homologues of 2-oxoglutarate dehydrogenase E2 component putative, Homologues of LPDE3-1 (LOC_OS01G22520.1)
  Homologues of 2-oxoglutarate dehydrogenase E1 component putative 2 = any of TraesTSP2A01G086300, TraesTSP2D01G089500, TraesTSP2B01G105900
  Homologues of 2-oxoglutarate dehydrogenase E2 component putative = any of TraesTSP2D01G046100, TraesTSP2B01G057200, TraesTSP2A01G044200
  Homologues of LPDE3-1 (LOC_OS01G22520.1) = any of LPDE3-1 (LOC_OS01G22520.1) (TraesTSP1D01G079700), LPDE3-1 (LOC_OS01G22520.1) (TraesTSP1A01G080000), LPDE3-1 (LOC_OS01G22520.1) (TraesTSP1B01G091100)
Leads to: step 5

(5) succinyl-CoA + ADP + orthophosphate => succinate + ATP + CoA-SH
Inputs: SUCC-CoA + ADP + Pi
Outputs: SUCCA + ATP + CoA-SH
Location: mitochondrial matrix
Enzyme or catalyst: SCS dimer, succinate-CoA ligase (ADP-forming) activity (EC 6.2.1.5)
Where:
  SUCCA = succinate(2-)
  SCS dimer = complex of Homologues of SCS alpha (LOC_OS07G38970.1), Homologues of SCS beta (LOC_OS02G40830.1)
  Homologues of SCS alpha (LOC_OS07G38970.1) = any of TraesTSP2B01G243100, TraesTSP2A01G203200, TraesTSP2D01G226500
  Homologues of SCS beta (LOC_OS02G40830.1) = any of TraesTSP6B01G276000, TraesTSP6D01G222900, TraesTSP6A01G205500
Leads to: step 6

(6) succinate + ubiquinone => fumarate + ubiquinol
Inputs: SUCCA [mitochondrial matrix] + CoQ [mitochondrial inner membrane]
Outputs: FUMA [mitochondrial matrix] + QH2 [mitochondrial inner membrane]
Enzyme or catalyst: SDH complex [mitochondrial inner membrane], succinate dehydrogenase (quinone) activity (EC 1.3.5.1)
Where:
  CoQ = coenzyme Q10
  FUMA = fumarate(2-)
  QH2 = ubiquinol
  SDH complex = complex of Homologues of SDH1 (LOC_OS07G04240.1), SDH2 subunits, Homologues of SDH3-1 (LOC_OS02G02940.1), Homologues of SDH4 (LOC_Os01g70980)
  Homologues of SDH1 (LOC_OS07G04240.1) = any of TraesTSP2B01G297200, TraesTSP2D01G284400, TraesTSP2A01G276500
  SDH2 subunits = any of Homologues of SDH2-1 (LOC_OS08G02640.1), Homologues of SDH2-3 (LOC_OS09G20440.1)
  Homologues of SDH2-1 (LOC_OS08G02640.1) = any of TraesTSP7D01G343700, TraesTSP7B01G229900, TraesTSP7A01G339200
  Homologues of SDH2-3 (LOC_OS09G20440.1) = any of TraesTSP5B01G211200, TraesTSP5A01G206500, TraesTSP5D01G218200
  Homologues of SDH3-1 (LOC_OS02G02940.1) = any of TraesTSP2A01G626100, TraesTSP2B01G667000, TraesTSP2B01G272500, TraesTSP2D01G253400, TraesTSP2A01G240000, TraesTSP2D01G647400
  Homologues of SDH4 (LOC_Os01g70980) = any of TraesTSP3A01G490100, TraesTSP3D01G492200, TraesTSP3B01G543500
Leads to: step 7

(7) fumarate + H2O <=> malate
Inputs: FUMA + H2O
Outputs: MAL
Location: mitochondrial matrix
Enzyme or catalyst: Homologues of FUM1 (LOC_Os03g21950.1), fumarate hydratase activity (EC 4.2.1.2)
Where:
  MAL = (S)-malate(2-)
  Homologues of FUM1 (LOC_Os03g21950.1) = any of TraesTSP4B01G180000, TraesTSP4A01G141400, TraesTSP4D01G182500
Leads to: step 8, step 9

(8) malate + NAD+ <=> oxaloacetate + NADH + H+
Inputs: MAL + NAD+
Outputs: OA + NADH + H+
Location: mitochondrial matrix
Enzyme or catalyst: MDH, L-malate dehydrogenase (NAD+) activity (EC 1.1.1.37)
Where:
  MDH = any of Homologues of MDH1 (LOC_OS01G46070.1), Homologues of MDH2 (LOC_OS05G49880.1)
  Homologues of MDH1 (LOC_OS01G46070.1) = any of TraesTSP3A01G258900, TraesTSP3B01G290600, TraesTSP3D01G259800
  Homologues of MDH2 (LOC_OS05G49880.1) = any of TraesTSP1D01G460300, TraesTSP1B01G474300, TraesTSP1A01G451300
Leads to: step 1

(9) MAL [mitochondrial matrix]->PYR [mitochondrial matrix]
Inputs: MAL + NAD+
Outputs: PYR + NADH + H+ + CO2
Location: mitochondrial matrix
Enzyme or catalyst: Malate dehydrogenase (decarboxylating), malate dehydrogenase (decarboxylating) (NAD+) activity (EC 1.1.1.39)
Where:
  PYR = pyruvate
  Malate dehydrogenase (decarboxylating) = any of Homologues of Malate dehydrogenase (decarboxylating) (LOC_Os10g35960), Homologues of Malate dehydrogenase (decarboxylating) (LOC_Os07g31380)
  Homologues of Malate dehydrogenase (decarboxylating) (LOC_Os10g35960) = any of TraesTSP1D01G186100, TraesTSP1B01G200400
  Homologues of Malate dehydrogenase (decarboxylating) (LOC_Os07g31380) = any of TraesTSP2A01G257100, TraesTSP2B01G285000, TraesTSP2D01G261800

Genes (68): TraesTSP1A01G080000, TraesTSP1A01G451300, TraesTSP1B01G091100, TraesTSP1B01G200400, TraesTSP1B01G474300, TraesTSP1D01G079700, TraesTSP1D01G186100, TraesTSP1D01G460300, TraesTSP2A01G044200, TraesTSP2A01G086300, TraesTSP2A01G203200, TraesTSP2A01G240000, TraesTSP2A01G257100, TraesTSP2A01G276500, TraesTSP2A01G365700, TraesTSP2A01G604600, TraesTSP2A01G626100, TraesTSP2B01G057200, TraesTSP2B01G105900, TraesTSP2B01G243100, TraesTSP2B01G272500, TraesTSP2B01G285000, TraesTSP2B01G297200, TraesTSP2B01G389700, TraesTSP2B01G641500, TraesTSP2B01G667000, TraesTSP2D01G046100, TraesTSP2D01G089500, TraesTSP2D01G226500, TraesTSP2D01G253400, TraesTSP2D01G261800, TraesTSP2D01G284400, TraesTSP2D01G368200, TraesTSP2D01G622800, TraesTSP2D01G647400, TraesTSP3A01G258900, TraesTSP3A01G490100, TraesTSP3B01G290600, TraesTSP3B01G543500, TraesTSP3D01G259800, TraesTSP3D01G492200, TraesTSP4A01G141400, TraesTSP4B01G180000, TraesTSP4B01G356800, TraesTSP4D01G182500, TraesTSP4D01G351000, TraesTSP5A01G206500, TraesTSP5A01G533500, TraesTSP5B01G211200, TraesTSP5D01G218200, TraesTSP6A01G141600, TraesTSP6A01G175900, TraesTSP6A01G187700, TraesTSP6A01G205500, TraesTSP6A01G388900, TraesTSP6B01G211100, TraesTSP6B01G243700, TraesTSP6B01G258200, TraesTSP6B01G276000, TraesTSP6B01G479400, TraesTSP6D01G164000, TraesTSP6D01G194100, TraesTSP6D01G204800, TraesTSP6D01G222900, TraesTSP6D01G414000, TraesTSP7A01G339200, TraesTSP7B01G229900, TraesTSP7D01G343700

These steps make up the pathway: TCA cycle (plant)
Plant Reactome R-TSP-1119533; GO: tricarboxylic acid cycle (GO:0006099)

Part of: Generation of precursor metabolites and energy